Pyridoxine 5'-phosphate biosynthesis in Ignavibacterium album JCM 16511

Class: Cofactor biosynthesis. Proteins placed by automatic annotation (unreviewed entries).

Sub-pathway: pyridoxine 5'-phosphate from D-erythrose 4-phosphate
Step 3 of 5: phosphoserine transaminase (EC 2.6.1.52). Genes: serC (IALB_0155, I0AFW0)
  4-(phosphooxy)-L-threonine + 2-oxoglutarate = (R)-3-hydroxy-2-oxo-4-phosphooxybutanoate + L-glutamate [RHEA:16573]
  O-phospho-L-serine + 2-oxoglutarate = 3-phosphooxypyruvate + L-glutamate [RHEA:14329]
Step 5 of 5: pyridoxine 5'-phosphate synthase (EC 2.6.99.2). Genes: pdxJ (IALB_2176, I0ALM4)
  3-amino-2-oxopropyl phosphate + 1-deoxy-D-xylulose 5-phosphate = pyridoxine 5'-phosphate + phosphate + 2 H2O + H(+) [RHEA:15265]
